A KEGG organism pathway
Organism: Mycobacterium orygis (Prokaryotes > Bacteria > Actinomycetota > Mycobacterium)
Genes are placed on KEGG's reference pathway by orthology. The organism may not use every step.
Only part of this genome's gene assignments is listed here.

[Interactions and regulation (reference wiring, genes placed by orthology)]
MO_001409 [MMAB] activates Cob(II)alamin by binding.
Cobamide coenzyme activates mutA/scpA.
Cobamide coenzyme binds meaB.
meaB binds mutA/scpA.

[Genes]
metH (MO_002223): 5-methyltetrahydrofolate--homocysteine methyltransferase [K00548; EC 2.1.1.13]
MO_001409: cob(I)alamin adenosyltransferase [K00798; EC 2.5.1.17]
mutA (MO_001602): methylmalonyl-CoA mutase small subunit [K01847; EC 5.4.99.2]
scpA (MO_001603): methylmalonyl-CoA mutase [K01847; EC 5.4.99.2]
meaB (MO_001606): GTPase [K07588; EC 3.6.5.-]

This pathway is Cobalamin transport and metabolism - Mycobacterium orygis.
KEGG pathway mory04980
Class: Organismal Systems > Digestive system
